Butanoate metabolism - Methanobacterium paludis
KEGG pathway mew00650
Organism: Methanobacterium paludis (Prokaryotes > Archaea > Methanobacteriota > Methanobacterium)
Projected from a reference pathway through KEGG orthologs, so not all of it need apply to this organism.
Class: Metabolism > Carbohydrate metabolism

## Reactions
* Acetyl-CoA <=> Acetoacetyl-CoA. 2 Acetyl-CoA <=> CoA + Acetoacetyl-CoA (R00238, EC 2.3.1.9). Catalysed by acetyl-CoA C-acetyltransferase: MSWAN_0895.
* Acetoacetyl-CoA + Acetyl-CoA => (S)-3-Hydroxy-3-methylglutaryl-CoA. (S)-3-Hydroxy-3-methylglutaryl-CoA + CoA <=> Acetyl-CoA + H2O + Acetoacetyl-CoA (R01978, EC 2.3.3.10). Catalysed by hydroxymethylglutaryl-CoA synthase: MSWAN_0894.
* L-Glutamate => 4-Aminobutanoate. L-Glutamate <=> 4-Aminobutanoate + CO2 (R00261, EC 4.1.1.15). Catalysed by glutamate decarboxylase: MSWAN_0168.
* Acetone <=> Propan-2-ol. Acetone + NADPH + H+ <=> Propan-2-ol + NADP+ (R01550, EC 1.1.1.80). Catalysed by isopropanol dehydrogenase (NADP+): MSWAN_0857.
* Succinate <=> Fumarate. Quinone + Succinate <=> Hydroquinone + Fumarate (R02164, EC 1.3.5.1). Catalysed by succinate dehydrogenase flavoprotein subunit: MSWAN_2385.
* Pyruvate => (S)-2-Acetolactate. (S)-2-Acetolactate + CO2 <=> 2 Pyruvate (R00226, EC 2.2.1.6). Catalysed by acetolactate synthase I/II/III large subunit: MSWAN_1836, MSWAN_2435; acetolactate synthase I/III small subunit: MSWAN_2434.
* Pyruvate => Acetyl-CoA. 2 Reduced ferredoxin + Acetyl-CoA + CO2 + 2 H+ <=> 2 Oxidized ferredoxin + Pyruvate + CoA (R01196, EC 1.2.7.1, 1.2.7.11). Catalysed by pyruvate ferredoxin oxidoreductase alpha subunit: MSWAN_1907; pyruvate ferredoxin oxidoreductase beta subunit: MSWAN_1908; pyruvate ferredoxin oxidoreductase delta subunit: MSWAN_1906; pyruvate ferredoxin oxidoreductase gamma subunit: MSWAN_1905; 2-oxoglutarate/2-oxoacid ferredoxin oxidoreductase subunit alpha: MSWAN_0190, MSWAN_0220; 2-oxoglutarate/2-oxoacid ferredoxin oxidoreductase subunit beta: MSWAN_0191, MSWAN_0221.
* Butanoyl-CoA <=> Butanoylphosphate. Butanoyl-CoA + Orthophosphate <=> CoA + Butanoylphosphate (R01174, EC 2.3.1.19). Catalysed by phosphate butyryltransferase: MSWAN_1580.
